Wybutosine-tRNA(Phe) biosynthesis in Fregata magnificens

Class: tRNA modification. Proteins placed by automatic annotation (unreviewed entries).

Member: tRNA 4-demethylwyosine synthase (AdoMet-dependent) (EC 4.1.3.44). Genes: Tyw1 (FREMAG_R08764, A0A850VVW5)
  N(1)-methylguanosine(37) in tRNA(Phe) + pyruvate + S-adenosyl-L-methionine = 4-demethylwyosine(37) in tRNA(Phe) + 5'-deoxyadenosine + L-methionine + CO2 + H2O [RHEA:36347]
Member: tRNA(Phe) 7-[(3-amino-3-carboxypropyl)-4-demethylwyosine(37)-N(4)]-methyltransferase (EC 2.1.1.282). Genes: Tyw3 (FREMAG_R05053, A0A850W278)
  4-demethyl-7-[(3S)-3-amino-3-carboxypropyl]wyosine(37) in tRNA(Phe) + S-adenosyl-L-methionine = 7-[(3S)-3-amino-3-carboxypropyl]wyosine(37) in tRNA(Phe) + S-adenosyl-L-homocysteine + H(+) [RHEA:36635]
Member: tRNA(Phe) [7-(3-amino-3-carboxypropyl)wyosine(37)-O]-methyltransferase (EC 2.1.1.290); tRNA(Phe) {7-[3-amino-3-(methoxycarbonyl)propyl]wyosine(37)-N}-methoxycarbonyltransferase (EC 2.3.1.231). Genes: Lcmt2 (FREMAG_R08340, A0A850WIC2)
  7-[(3S)-3-amino-3-carboxypropyl]wyosine(37) in tRNA(Phe) + S-adenosyl-L-methionine = 7-[(3S)-(3-amino-3-methoxycarbonyl)propyl]wyosine(37) in tRNA(Phe) + S-adenosyl-L-homocysteine [RHEA:36903]
  7-[(3S)-(3-amino-3-methoxycarbonyl)propyl]wyosine(37) in tRNA(Phe) + S-adenosyl-L-methionine + CO2 = wybutosine(37) in tRNA(Phe) + S-adenosyl-L-homocysteine + 2 H(+) [RHEA:37119]
